EMBL GEMs Aquincola tertiaricarbonis MIMtkpLc11: Pyruvate metabolism
Organism: Aquincola tertiaricarbonis MIMtkpLc11
11 reactions and 16 genes.
The model file names no subsystems; reactions are grouped by the subsystem or pathway that their identifiers have in BiGG, VMH, KEGG or MetaCyc, so a group may be only a fragment of its pathway.

- Acetate + ATP <-> Acetyl phosphate + ADP in the cytosol. Acetate kinase (EC 2.7.2.15), encoded by WP_046112765.1 or WP_046114571.1.
- Acetyl-CoA + Phosphate <-> Acetyl phosphate + CoA in the cytosol. Phosphotransacetylase (EC 2.3.1.8), encoded by WP_083440757.1.
- Acetate + ATP + CoA -> Acetyl-CoA + AMP + Diphosphate in the cytosol. Acetyl-CoA synthetase (EC 6.2.1.1), encoded by WP_046114368.1 or WP_046114544.1.
- Ethanol + NAD+ <-> Acetaldehyde + H+ + NADH in the cytosol. Alcohol dehydrogenase (ethanol) (EC 1.1.1.71), encoded by WP_046113298.1.
- Reduced glutathione + D-Lactaldehyde + NAD+ <-> H+ + (R)-S-Lactoylglutathione + NADH in the cytosol. D-Lactaldehyde NAD+ oxidoreductase (glutathione-formylating), encoded by WP_046113298.1 or WP_046115572.1.
- D-Lactate + NAD+ <-> H+ + NADH + Pyruvate in the cytosol. D-lactate dehydrogenase (EC 1.1.1.28), encoded by WP_046110872.1.
- CoA + H+ + Pyruvate + Flavodoxin (oxidized) - obsolete -> Acetyl-CoA + CO2 + Flavodoxin (reduced) - obsolete in the cytosol. Pyruvate flavodoxin oxidoreductase (EC 1.2.7.-, 1.2.7.1), encoded by (WP_046114429.1 and WP_046115906.1) or (WP_046115073.1 and WP_046115906.1).
- H+ + H2O + 1.5 O2 + Phosphate + Pyruvate -> Acetyl phosphate + CO2 + 2 Hydrogen peroxide in the cytosol. Pyruvate Oxidase (2), encoded by WP_046116284.1.
- H+ + Pyruvate -> Acetaldehyde + CO2 in the cytosol. Pyruvate decarboxylase (EC 4.1.1.1), encoded by WP_046111658.1.
- ATP [cytosol] + H2O [cytosol] + Sodium [cytosol] -> ADP [cytosol] + H+ [cytosol] + Phosphate [cytosol] + Sodium [extracellular space]. Sodium transport out via ABC system (EC 3.6.3.15, 3.6.3.7), encoded by WP_046112968.1 and WP_046112969.1.
- H+ + Oxaloacetate -> CO2 + Pyruvate in the cytosol. Oxaloacetate decarboxylase (EC 4.1.1.3), encoded by WP_046115912.1.

Genes: WP_046112765.1, WP_046114571.1, WP_046114368.1, WP_046114544.1, WP_046113298.1, WP_046115572.1, WP_046110872.1, WP_046112968.1, WP_046112969.1, WP_046115912.1, WP_046114429.1, WP_046115906.1, WP_046115073.1, WP_046116284.1, WP_083440757.1, WP_046111658.1